Beta-alanine biosynthesis in Strigops habroptila

Class: Amino-acid biosynthesis. Proteins placed by automatic annotation (unreviewed entries).

Member: dihydropyrimidine dehydrogenase (NADP(+)) (EC 1.3.1.2). Genes: DPYD (A0A672UKD7)
  5,6-dihydrouracil + NADP(+) = uracil + NADPH + H(+) [RHEA:18093]
  5,6-dihydrothymine + NADP(+) = thymine + NADPH + H(+) [RHEA:58284]
Member: dihydropyrimidine dehydrogenase (NADP(+)) (EC 1.3.1.2). Genes: DPYD (A0A672ULL2)
  5,6-dihydrothymine + NADP(+) = thymine + NADPH + H(+) [RHEA:58284]
  5,6-dihydrouracil + NADP(+) = uracil + NADPH + H(+) [RHEA:18093]
